Organism: Phyllostachys heterocycla
Source: PlantRegMap
Method: promoter motif matches that lie in conserved elements or pass the FunTFBS conservation filter

Targets with a functional binding site (FunTFBS) (10):
PH01000004G3370, PH01000045G1370, PH01000212G0790, PH01000216G0790, PH01000287G1110, PH01000362G0370, PH01000977G0180, PH01001587G0260, PH01002971G0130, PH01003243G0070

Targets with a motif in a conserved element (25):
PH01000478G0180, PH01000300G0900, PH01000000G2820, PH01001332G0400, PH01005595G0040, PH01000198G0970, PH01000256G0230, PH01000308G0120, PH01000461G0050, PH01000843G0610, PH01001024G0220, PH01001184G0320, PH01000723G0180, PH01000058G2010, PH01001016G0290, PH01000493G0150, PH01001109G0380, PH01002557G0220, PH01003751G0100, PH01001406G0500, PH01000109G0890, PH01000274G0230, PH01001743G0120, PH01000556G0620, PH01001575G0120

Regulon: PH01000018G0370 targets
